Carbohydrate-active enzymes of one genome, by CAZy family (locus or protein name [GenBank protein]).
Glycoside Hydrolases (GH) in 37 proteins; GlycosylTransferases (GT) in 48 proteins; Polysaccharide Lyases (PL) in 2 proteins; Carbohydrate Esterases (CE) in 3 proteins; Carbohydrate-Binding Modules (CBM) in 8 proteins

GH1 (1): MQ093_15815 [WHQ27902.1]
GH2 (2): MQ093_10190 [WHQ26880.1]; MQ093_16070 (UidA) [WHQ27948.1]
GH3 (4): MQ093_15305 [WHQ27810.1]; MQ093_00100 [WHQ28441.1]; MQ093_12560 (BglX) [WHQ27329.1]; MQ093_09855 (NagZ) [WHQ26819.1]
GH4 (2): MQ093_10115 [WHQ26865.1]; MQ093_16020 [WHQ27940.1]
GH8 (1): MQ093_17865 (BcsZ) [WHQ28275.1]
GH13 (1): MQ093_08650 [WHQ29960.1]
GH18+GH18 (1): MQ093_08575 [WHQ29948.1]
GH20 (1): MQ093_13765 [WHQ30213.1]
GH23 (6): MQ093_01255 (MltC) [WHQ28639.1]; MQ093_14015 [WHQ27587.1]; MQ093_03755 (MltF) [WHQ29096.1]; MQ093_08080 [WHQ29860.1]; MQ093_02645 (SltY) [WHQ30114.1]; MQ093_04430 [WHQ29218.1]
GH23+CBM50+CBM50 (1): MQ093_15085 (MltD) [WHQ27779.1]
GH24 (1): MQ093_09545 [WHQ26759.1]
GH33 (2): MQ093_06310 (fragment) [WHQ29553.1]; MQ093_06305 (fragment) [WHQ29552.1]
GH73 (1): MQ093_06225 (FlgJ) [WHQ29537.1]
GH77 (1): MQ093_17505 (MalQ) [WHQ28207.1]
GH102 (1): MQ093_03490 (MltA) [WHQ29045.1]
GH103 (1): MQ093_13180 (MltB) [WHQ27443.1]
GH105 (1): MQ093_13315 [WHQ27467.1]
GH108 (2): MQ093_10875 [WHQ27011.1]; MQ093_08395 [WHQ29917.1]
GH154 (1): MQ093_13300 [WHQ27464.1]
GH186 (1): MQ093_05835 [WHQ30143.1]
GHnc (2): MQ093_16630 [WHQ28051.1]; MQ093_11250 (MltG) [WHQ27081.1]
GT2 (10): MQ093_10205 [WHQ26883.1]; MQ093_00280 [WHQ28476.1]; MQ093_10170 [WHQ26876.1]; MQ093_10255 [WHQ26893.1]; MQ093_17875 (BcsA) [WHQ28277.1]; MQ093_06020 [WHQ29503.1]; MQ093_05840 (MdoH) [WHQ29468.1]; MQ093_04145 [WHQ29163.1]; MQ093_06620 (ArnC) [WHQ29605.1]; MQ093_06010 [WHQ29501.1]
GT4 (11): MQ093_10265 [WHQ26895.1]; MQ093_00295 [WHQ28479.1]; MQ093_00290 [WHQ28478.1]; MQ093_00310 [WHQ28482.2]; MQ093_00320 [WHQ28484.1]; MQ093_00315 [WHQ28483.1]; MQ093_10260 [WHQ26894.1]; MQ093_06035 [WHQ29506.1]; MQ093_07055 [WHQ29679.1]; MQ093_06030 [WHQ29505.1]; MQ093_06025 [WHQ29504.1]
GT5 (1): MQ093_17530 (GlgA) [WHQ28212.1]
GT9 (3): MQ093_00335 (RfaF) [WHQ28487.1]; MQ093_00330 (RfaC) [WHQ28486.1]; MQ093_00300 (RfaQ) [WHQ28480.1]
GT19 (1): MQ093_03645 (LpxB) [WHQ29076.1]
GT25 (2): MQ093_12070 [WHQ27238.1]; MQ093_12075 [WHQ27239.1]
GT26 (1): MQ093_00490 (RffM) [WHQ28517.1]
GT28 (1): MQ093_03120 (MurG) [WHQ28977.1]
GT30 (1): MQ093_00285 (WaaA) [WHQ28477.1]
GT35 (3): MQ093_17500 (MalP) [WHQ28206.1]; MQ093_14130 (GlgP) [WHQ27610.1]; MQ093_17535 (GlgP) [WHQ30244.1]
GT51 (3): MQ093_17325 (MrcA) [WHQ28174.1]; MQ093_03390 (MrcB) [WHQ29029.1]; MQ093_02590 (MtgA) [WHQ28883.1]
GT52 (1): MQ093_06060 [WHQ29511.1]
GT56 (1): MQ093_00480 [WHQ28515.1]
GT73 (1): MQ093_12550 [WHQ27327.1]
GT82 (1): MQ093_06090 [WHQ29516.1]
GT83 (1): MQ093_06635 (ArnT) [WHQ29608.1]
GT119 (2): MQ093_13965 (MrdB) [WHQ27577.1]; MQ093_03115 (FtsW) [WHQ30119.1]
GT120 (1): MQ093_00485 (WzyE) [WHQ28516.1]
GT121 (1): MQ093_00325 [WHQ28485.1]
GT134 (1): MQ093_06015 [WHQ29502.1]
GTnc (1): MQ093_05935 [WHQ29486.1]
PL8 (2): MQ093_15560 [WHQ27857.1]; MQ093_15565 [WHQ27858.1]
CE9 (2): MQ093_13795 (NagA) [WHQ27550.1]; MQ093_13320 (NagA) [WHQ27468.1]
CE11 (1): MQ093_03150 (LpxC) [WHQ28983.1]
CBM34+GH13 (1): MQ093_04770 (MalZ) [WHQ29280.1]
CBM48+GH13 (2): MQ093_17515 (GlgB) [WHQ28209.1]; MQ093_17520 (GlgX) [WHQ28210.1]
CBM50 (2): MQ093_07420 (MepM) [WHQ29743.1]; MQ093_15360 (NlpD) [WHQ30222.1]
CBM50+CBM50 (2): MQ093_09985 [WHQ26841.1]; MQ093_01680 (AmiB) [WHQ30107.1]

The entry described above is Edwardsiella anguillarum 43664.